Organism: Rattus norvegicus (translated from human by orthology)
Modification: phosphorylation
Evidence: text mining, prediction, high-throughput screens or automatic expansion of pathway diagrams; not curated as such by hand; the effect may be indirect

Proteins and sites reported downstream:
- Chek1: Ser317 [REACH; PMID 23997120]

Upstream protein: Terf1